L-arginine biosynthesis in Eikenella halliae

Class: Amino-acid biosynthesis. Proteins placed by automatic annotation (unreviewed entries).

Sub-pathway: carbamoyl phosphate from bicarbonate
Step 1 of 1: carbamoyl-phosphate synthase (glutamine-hydrolyzing) (EC 6.3.5.5). Genes: carA (A7Q00_12395, A0A1B6VSH6)
  hydrogencarbonate + L-glutamine + 2 ATP + H2O = carbamoyl phosphate + L-glutamate + 2 ADP + phosphate + 2 H(+) [RHEA:18633]
  L-glutamine + H2O = L-glutamate + NH4(+) [RHEA:15889]
Step 1 of 1: carbamoyl-phosphate synthase (glutamine-hydrolyzing) (EC 6.3.5.5); carbamoyl-phosphate synthase (ammonia) (EC 6.3.4.16). Genes: carB (A7Q00_04155, A0A1B6W031)
  hydrogencarbonate + L-glutamine + 2 ATP + H2O = carbamoyl phosphate + L-glutamate + 2 ADP + phosphate + 2 H(+) [RHEA:18633]
  hydrogencarbonate + NH4(+) + 2 ATP = carbamoyl phosphate + 2 ADP + phosphate + 2 H(+) [RHEA:18029]

Sub-pathway: L-arginine from L-ornithine and carbamoyl phosphate
Step 2 of 3: argininosuccinate synthase (EC 6.3.4.5). Genes: argG (A7Q00_06865, A0A1B6VYD4)
  L-citrulline + L-aspartate + ATP = 2-(N(omega)-L-arginino)succinate + AMP + diphosphate + H(+) [RHEA:10932]
Step 3 of 3: argininosuccinate lyase (EC 4.3.2.1). Genes: argH (A7Q00_07870, A0A1B6VXS5)
  2-(N(omega)-L-arginino)succinate = fumarate + L-arginine [RHEA:24020]
